D-Glutamine and D-glutamate metabolism in unclassified Veillonellaceae (metagenomic species pangenome msp_1065)
Subsystem of Gut microbiome atlas model msp_1065, a genome-scale metabolic model of unclassified Veillonellaceae (metagenomic species pangenome msp_1065). It holds 3 reactions.
The model file names no subsystems; reactions are grouped by the subsystem or pathway that their identifiers have in BiGG, VMH, KEGG or MetaCyc, so a group may be only a fragment of its pathway.

1. L-Glutamate racemase, EC 5.1.1.3
   L-Glutamate <=> D-Glutamate  (cytosol)

2. UDP-N-acetylmuramoyl-L-alanine:D-glutamate ligase(ADP-forming), EC 6.3.2.9
   ATP + D-Glutamate + UDP-N-acetylmuramoyl-L-alanine => ADP + Phosphate + H+ + UDP-N-acetylmuramoyl-L-alanyl-D-glutamate  (cytosol)

3. UDP-N-acetylmuramate:L-alanine ligase (ADP-forming), EC 6.3.2.8
   ATP + L-Alanine + UDP-MurNAc => ADP + Phosphate + H+ + UDP-N-acetylmuramoyl-L-alanine  (cytosol)